Pathway: O-Antigen nucleotide sugar biosynthesis - Leptospira mayottensis
KEGG pathway lmay00541
Organism: Leptospira mayottensis (Prokaryotes > Bacteria > Spirochaetota > Leptospira)
Genes are placed on KEGG's reference pathway by orthology. The organism may not use every step.
Class: Metabolism > Glycan biosynthesis and metabolism

## dTDP-L-Rha biosynthesis, Glc-1P => dTDP-L-Rha (module M00793, complete in this genome)
1) D-Glucose 1-phosphate => dTDP-glucose. dTTP + D-Glucose 1-phosphate <=> Diphosphate + dTDP-glucose (R02328, EC 2.7.7.24). Catalysed by glucose-1-phosphate thymidylyltransferase: DPV73_03335, rfbA (DPV73_15695).
2) dTDP-glucose => dTDP-4-oxo-6-deoxy-D-glucose. dTDP-glucose <=> dTDP-4-oxo-6-deoxy-D-glucose + H2O (R06513, EC 4.2.1.46). Catalysed by dTDP-glucose 4,6-dehydratase: rfbB (DPV73_15700).
3) dTDP-4-oxo-6-deoxy-D-glucose <=> dTDP-4-dehydro-beta-L-rhamnose (R06514, EC 5.1.3.13). Catalysed by dTDP-4-dehydrorhamnose 3,5-epimerase: rfbC (DPV73_15710), DPV73_15835.
4) dTDP-4-dehydro-beta-L-rhamnose => dTDP-L-rhamnose. dTDP-L-rhamnose + NADP+ <=> dTDP-4-dehydro-beta-L-rhamnose + NADPH + H+ (R02777, EC 1.1.1.133). Catalysed by dTDP-4-dehydrorhamnose reductase: rfbD (DPV73_15705).

## UDP-L-FucNAc biosynthesis, UDP-GlcNAc => UDP-L-FucNAc (module M00923, complete in this genome)
1) UDP-N-acetyl-alpha-D-glucosamine => UDP-2-acetamido-2,6-dideoxy-beta-L-arabino-hexos-4-ulose. UDP-N-acetyl-alpha-D-glucosamine <=> UDP-2-acetamido-2,6-dideoxy-beta-L-arabino-hexos-4-ulose + H2O (R09697, EC 4.2.1.115). Catalysed by UDP-N-acetylglucosamine 4,6-dehydratase: DPV73_15790.
2) UDP-2-acetamido-2,6-dideoxy-beta-L-arabino-hexos-4-ulose <=> UDP-2-acetamido-2,6-dideoxy-beta-L-lyxo-4-hexulose (R12553, EC 1.1.1.367). Catalysed by UDP-2-acetamido-2,6-beta-L-arabino-hexul-4-ose reductase: DPV73_15785.
3) UDP-2-acetamido-2,6-dideoxy-beta-L-lyxo-4-hexulose => UDP-2-acetamido-2,6-dideoxy-beta-L-talose. UDP-2-acetamido-2,6-dideoxy-beta-L-lyxo-4-hexulose + NADPH + H+ <=> UDP-2-acetamido-2,6-dideoxy-beta-L-talose + NADP+ (R12552, EC 1.1.1.367). Catalysed by UDP-2-acetamido-2,6-beta-L-arabino-hexul-4-ose reductase: DPV73_15785.
4) UDP-2-acetamido-2,6-dideoxy-beta-L-talose <=> UDP-N-acetyl-beta-L-fucosamine (R10676, EC 5.1.3.28). Catalysed by UDP-N-acetyl-L-fucosamine synthase: DPV73_15780.

## GDP-D-Rha biosynthesis, GDP-Man => GDP-D-Rha (module M01018, complete in this genome)
1) GDP-mannose => GDP-4-dehydro-6-deoxy-D-mannose. GDP-mannose <=> GDP-4-dehydro-6-deoxy-D-mannose + H2O (R00888, EC 4.2.1.47). Catalysed by GDPmannose 4,6-dehydratase: gmd (DPV73_03105).
2) GDP-4-dehydro-6-deoxy-D-mannose => GDP-6-deoxy-D-mannose. GDP-6-deoxy-D-mannose + NAD+ <=> GDP-4-dehydro-6-deoxy-D-mannose + NADH + H+ (R03397, EC 1.1.1.281). Catalysed by GDP-4-dehydro-6-deoxy-D-mannose reductase: DPV73_04570. Alternatively: GDP-6-deoxy-D-mannose + NADP+ <=> GDP-4-dehydro-6-deoxy-D-mannose + NADPH + H+ (R03399, EC 1.1.1.281). Catalysed by GDP-4-dehydro-6-deoxy-D-mannose reductase: DPV73_04570.

## ADP-LDmanHep biosynthesis, sedoheptulose-7P => ADP-LDmanHep (module M00064, partly present)
1) Sedoheptulose 7-phosphate <=> D-glycero-beta-D-manno-Heptose 7-phosphate (R05645, EC 5.3.1.28). Catalysed by D-sedoheptulose 7-phosphate isomerase: DPV73_13465.
2) D-glycero-beta-D-manno-Heptose 7-phosphate => D-glycero-beta-D-manno-Heptose 1,7-bisphosphate. ATP + D-glycero-beta-D-manno-Heptose 7-phosphate <=> ADP + D-glycero-beta-D-manno-Heptose 1,7-bisphosphate (R05646, EC 2.7.1.167). Catalysed by D-glycero-beta-D-manno-heptose-7-phosphate kinase: rfaE1 (DPV73_14880).
3) D-glycero-beta-D-manno-Heptose 1,7-bisphosphate => D-glycero-beta-D-manno-Heptose 1-phosphate. Reaction R05647. No gene is listed for this step.
4) D-glycero-beta-D-manno-Heptose 1-phosphate => ADP-D-glycero-beta-D-manno-heptose. ATP + D-glycero-beta-D-manno-Heptose 1-phosphate <=> Diphosphate + ADP-D-glycero-beta-D-manno-heptose (R05644, EC 2.7.7.70). Catalysed by D-glycero-beta-D-manno-heptose 1-phosphate adenylyltransferase: rfaE2 (DPV73_14875).
5) ADP-D-glycero-beta-D-manno-heptose <=> ADP-L-glycero-beta-D-manno-heptose (R05176, EC 5.1.3.20). Catalysed by ADP-L-glycero-D-manno-heptose 6-epimerase: rfaD (DPV73_14520).

## CMP-KDO biosynthesis, ribulose-5P => CMP-KDO (module M00063, partly present)
1) D-Ribulose 5-phosphate <=> D-Arabinose 5-phosphate. D-Arabinose 5-phosphate <=> D-Ribulose 5-phosphate (R01530, EC 5.3.1.13). Catalysed by arabinose-5-phosphate isomerase: DPV73_05290.
2) D-Arabinose 5-phosphate => 3-Deoxy-D-manno-octulosonate 8-phosphate. 3-Deoxy-D-manno-octulosonate 8-phosphate + Orthophosphate <=> Phosphoenolpyruvate + D-Arabinose 5-phosphate + H2O (R03254, EC 2.5.1.55). Catalysed by 2-dehydro-3-deoxyphosphooctonate aldolase (KDO 8-P synthase): DPV73_14865.
3) 3-Deoxy-D-manno-octulosonate 8-phosphate => 3-Deoxy-D-manno-octulosonate. Reaction R03350. No gene is listed for this step.
4) 3-Deoxy-D-manno-octulosonate => CMP-3-deoxy-D-manno-octulosonate. CTP + 3-Deoxy-D-manno-octulosonate <=> Diphosphate + CMP-3-deoxy-D-manno-octulosonate (R03351, EC 2.7.7.38). Catalysed by 3-deoxy-manno-octulosonate cytidylyltransferase (CMP-KDO synthetase): kdsB (DPV73_03505).

## CDP-Tyv biosynthesis, Glc-1P => CDP-Par => CDP-Tyv (module M01029, partly present)
1) D-Glucose 1-phosphate <=> CDP-glucose. CTP + D-Glucose 1-phosphate <=> Diphosphate + CDP-glucose (R00956, EC 2.7.7.33). Catalysed by glucose-1-phosphate cytidylyltransferase: rfbF (DPV73_15845).
2) CDP-glucose => CDP-4-dehydro-6-deoxy-D-glucose. CDP-glucose <=> CDP-4-dehydro-6-deoxy-D-glucose + H2O (R02426, EC 4.2.1.45). Catalysed by CDP-glucose 4,6-dehydratase: rfbG (DPV73_15840).
3) CDP-4-dehydro-6-deoxy-D-glucose => CDP-4-dehydro-3,6-dideoxy-D-glucose. Reaction R03391 or R03392. No gene is listed for this step.
4) CDP-4-dehydro-3,6-dideoxy-D-glucose => CDP-3,6-dideoxy-D-glucose. Reaction R04265. No gene is listed for this step.
5) CDP-3,6-dideoxy-D-glucose <=> CDP-3,6-dideoxy-D-mannose (R04266, EC 5.1.3.10). Catalysed by CDP-paratose 2-epimerase: DPV73_08855.

## UDP-GalNAcA biosynthesis, UDP-GlcNAc => UDP-GalNAcA (module M01036, partly present)
1) UDP-N-acetyl-alpha-D-glucosamine => UDP-N-acetyl-2-amino-2-deoxy-D-glucuronate. UDP-N-acetyl-alpha-D-glucosamine + 2 NAD+ + H2O <=> UDP-N-acetyl-2-amino-2-deoxy-D-glucuronate + 2 NADH + 2 H+ (R00421, EC 1.1.1.136). Catalysed by UDP-N-acetyl-D-glucosamine/UDP-N-acetyl-D-galactosamine dehydrogenase: DPV73_16035.
2) UDP-N-acetyl-2-amino-2-deoxy-D-glucuronate <=> UDP-N-acetyl-D-galactosaminuronic acid. Reaction R08706. No gene is listed for this step.
3) From the substrate of step 1: UDP-N-acetyl-alpha-D-glucosamine => UDP-N-acetyl-D-galactosamine. Reaction R00418. No gene is listed for this step.
4) UDP-N-acetyl-D-galactosamine => UDP-N-acetyl-D-galactosaminuronic acid. UDP-N-acetyl-D-galactosamine + 2 NAD+ + H2O <=> UDP-N-acetyl-D-galactosaminuronic acid + 2 NADH + 2 H+ (R06894, EC 1.1.1.-). Catalysed by UDP-N-acetyl-D-glucosamine/UDP-N-acetyl-D-galactosamine dehydrogenase: DPV73_16035.

## Further reactions
* UDP-glucose => UDP-glucuronate. UDP-glucose + H2O + 2 NAD+ <=> UDP-glucuronate + 2 NADH + 2 H+ (R00286, EC 1.1.1.22). Catalysed by UDPglucose 6-dehydrogenase: DPV73_16895.
* Pseudaminic acid => CMP-pseudaminic acid. Pseudaminic acid + CTP <=> CMP-pseudaminic acid + Diphosphate (R09843, EC 2.7.7.81). Catalysed by pseudaminic acid cytidylyltransferase: pseF (DPV73_15930).
* Sedoheptulose 7-phosphate <=> D-glycero-alpha-D-manno-Heptose 7-phosphate (R09769, EC 5.3.1.28). Catalysed by D-sedoheptulose 7-phosphate isomerase: DPV73_13465.
* 2,4-Diacetamido-2,4,6-trideoxy-D-mannopyranose => N,N'-Diacetyllegionaminate. 2,4-Diacetamido-2,4,6-trideoxy-D-mannopyranose + Phosphoenolpyruvate + H2O <=> N,N'-Diacetyllegionaminate + Orthophosphate (R10304, EC 2.5.1.101). Catalysed by N,N'-diacetyllegionaminate synthase: neuB (DPV73_15970).
* GDP-4-dehydro-6-deoxy-D-mannose => GDP-L-fucose. GDP-L-fucose + NADP+ <=> GDP-4-dehydro-6-deoxy-D-mannose + NADPH + H+ (R05692, EC 1.1.1.271). Catalysed by GDP-L-fucose synthase: DPV73_16065.
* D-Mannose 1-phosphate <=> GDP-mannose. GTP + D-Mannose 1-phosphate <=> Diphosphate + GDP-mannose (R00885, EC 2.7.7.13). Catalysed by mannose-1-phosphate guanylyltransferase: DPV73_16205.
* D-Glucose 1-phosphate <=> UDP-glucose. UTP + D-Glucose 1-phosphate <=> Diphosphate + UDP-glucose (R00289, EC 2.7.7.9). Catalysed by UTP--glucose-1-phosphate uridylyltransferase: DPV73_18530.
* N-Acetyl-alpha-D-glucosamine 1-phosphate => UDP-N-acetyl-alpha-D-glucosamine. UTP + N-Acetyl-alpha-D-glucosamine 1-phosphate <=> Diphosphate + UDP-N-acetyl-alpha-D-glucosamine (R00416, EC 2.7.7.23). Catalysed by UDP-N-acetylglucosamine pyrophosphorylase: DPV73_07875.

## Modules complete in this genome
* dTDP-L-Rha biosynthesis, Glc-1P => dTDP-L-Rha (M00793)
* UDP-L-FucNAc biosynthesis, UDP-GlcNAc => UDP-L-FucNAc (M00923)
* GDP-L-Fuc biosynthesis, GDP-Man => GDP-L-Fuc (M01016)
* GDP-D-Rha biosynthesis, GDP-Man => GDP-D-Rha (M01018)
